D-Glutamine and D-glutamate metabolism in Aeromonas bestiarum
Subsystem of Aeromonas_bestiarum_S24_bc24_testmultiplegenomes (TheMEMOLab/SalmonMicrobialGenomeAtlas_SMGA), a genome-scale metabolic model of Aeromonas bestiarum. It holds 3 reactions and 3 genes.
The model file names no subsystems; reactions are grouped by the subsystem or pathway that their identifiers have in BiGG, VMH, KEGG or MetaCyc, so a group may be only a fragment of its pathway.

1. glutamate racemase (R_rxn00193), EC 5.1.1.3
   L-Glutamate ⇌ D-Glutamate  (cytosol)
   Genes: Aeromonas_bestiarum_S24_bc24__testmultiplegenomes.RAST.CDS.551

2. UDP N acetylmuramoyl L alanine D glutamate ligaseADP forming (R_rxn02008), EC 6.3.2.9
   ATP + D-Glutamate + UDP-N-acetylmuramoyl-L-alanine → H+ + ADP + Phosphate + UDP-N-acetylmuramoyl-L-alanyl-D-glutamate  (cytosol)
   Genes: Aeromonas_bestiarum_S24_bc24__testmultiplegenomes.RAST.CDS.1100

3. UDP N acetylmuramate L alanine ligase ADP forming (R_rxn02286), EC 6.3.2.8
   ATP + L-Alanine + UDP-N-acetylmuramate → H+ + ADP + Phosphate + UDP-N-acetylmuramoyl-L-alanine  (cytosol)
   Genes: Aeromonas_bestiarum_S24_bc24__testmultiplegenomes.RAST.CDS.1103

Genes: Aeromonas_bestiarum_S24_bc24__testmultiplegenomes.RAST.CDS.551, Aeromonas_bestiarum_S24_bc24__testmultiplegenomes.RAST.CDS.1100, Aeromonas_bestiarum_S24_bc24__testmultiplegenomes.RAST.CDS.1103